# Mycolic acid biosynthesis - Streptomyces phaeolivaceus
KEGG pathway sphv00074
Organism: Streptomyces phaeolivaceus (Prokaryotes > Bacteria > Actinomycetota > Streptomyces)
Derived from the reference map by orthology, which does not show that the pathway is active here.
Class: Metabolism > Lipid metabolism

Mycolic acids are alpha-alkyl, beta-hydroxy long-chain fatty acids, which are essential components of the cell walls of mycobacteria and related bacteria such as Nocardia and Rhodococcus. The structures of mycolic acids are composed of a meromycolic chain and an alpha-branch. Functional groups and carbon chain lengths vary depending on the genus, species and strain levels of bacteria. Corynebacteria also synthesize mycolic acids, called corynomycolic acids, which are shorter and less modified than mycobacterial mycolic acids. In mycobacteria, the biosynthetic pathway starts with de novo synthesis and elongation of fatty acids by FAS I and FAS II, respectively. FAS II products undergo further elongation, desaturation and modification to produce meromycolic acids, while carboxylation of very-long-chain acyl-CoA further elongated by FAS I yields carboxyacyl-CoA (alpha-branch). Mycolic beta-ketoester formed by condensation of the activated meromycolic chain and the carboxylated acyl chain, upon reduction, leads to the mature mycolate, TMM (trehalose monomycolate). Mycolyltransferase (Ag85) then catalyzes the transfer of a mycolate from TMM to the cell wall arabinogalactan and to other TMMs to form mAGP and TDM (trehalose dimycolate), respectively.

Reactions:
  Acetyl-CoA => Malonyl-CoA. ATP + Acetyl-CoA + HCO3- <=> ADP + Orthophosphate + Malonyl-CoA (R00742, EC 6.4.1.2). Catalysed by acetyl-CoA/propionyl-CoA/long-chain acyl-CoA carboxylase, biotin carboxylase, biotin carboxyl carrier protein: F9278_31800.
  Malonyl-CoA + Acyl-carrier protein => Malonyl-[acyl-carrier protein]. Malonyl-CoA + Acyl-carrier protein <=> CoA + Malonyl-[acyl-carrier protein] (R01626, EC 2.3.1.39). Catalysed by [acyl-carrier-protein] S-malonyltransferase: F9278_05305, F9278_12640.
  Long-chain trans-2-enoyl-[acyl-carrier protein] => Long-chain acyl-[acyl-carrier protein]. Long-chain acyl-[acyl-carrier protein] + NAD+ <=> Long-chain trans-2-enoyl-[acyl-carrier protein] + NADH + H+ (R13261, EC 1.3.1.118). Catalysed by meromycolic acid enoyl-[acyl-carrier protein] reductase: fabI (F9278_08945).
  Very-long-chain trans-2-enoyl-[acyl-carrier protein] => Very-long-chain acyl-[acyl-carrier protein]. Very-long-chain acyl-[acyl-carrier protein] + NAD+ <=> Very-long-chain trans-2-enoyl-[acyl-carrier protein] + NADH + H+ (R13265, EC 1.3.1.118). Catalysed by meromycolic acid enoyl-[acyl-carrier protein] reductase: fabI.
  Ultra-long-chain mono-unsaturated trans-2-enoyl-[acyl-carrier protein] => Ultra-long-chain mono-unsaturated acyl-[acyl-carrier protein]. Ultra-long-chain mono-unsaturated acyl-[acyl-carrier protein] + NAD+ <=> Ultra-long-chain mono-unsaturated trans-2-enoyl-[acyl-carrier protein] + NADH + H+ (R13269, EC 1.3.1.118). Catalysed by meromycolic acid enoyl-[acyl-carrier protein] reductase: fabI.
  Ultra-long-chain di-unsaturated trans-2-enoyl-[acyl-carrier protein] => Ultra-long-chain di-unsaturated acyl-[acyl-carrier protein]. Ultra-long-chain di-unsaturated acyl-[acyl-carrier protein] + NAD+ <=> Ultra-long-chain di-unsaturated trans-2-enoyl-[acyl-carrier protein] + NADH + H+ (R13273, EC 1.3.1.118). Catalysed by meromycolic acid enoyl-[acyl-carrier protein] reductase: fabI.
  Very-long-chain acyl-CoA => Very-long-chain alpha-carboxyacyl-CoA. ATP + Very-long-chain acyl-CoA + HCO3- <=> ADP + Orthophosphate + Very-long-chain alpha-carboxyacyl-CoA (R13256, EC 6.4.1.-). Catalysed by acetyl-CoA/propionyl-CoA/long-chain acyl-CoA carboxylase, biotin carboxylase, biotin carboxyl carrier protein: F9278_31800; propionyl-CoA/long-chain acyl-CoA carboxylase carboxyl transferase subunit: F9278_31820; acyl-CoA carboxylase epsilon subunit: F9278_31815.
  Apo-[acyl-carrier protein] => Acyl-carrier protein. CoA + Apo-[acyl-carrier protein] <=> Adenosine 3',5'-bisphosphate + Acyl-carrier protein (R01625, EC 2.7.8.7). Catalysed by holo-[acyl-carrier protein] synthase: F9278_30840; enterobactin synthetase component D / holo-[acyl-carrier protein] synthase: F9278_40325.

Other genes on the map:
  F9278_12650: acyl carrier protein [K02078]
  F9278_40555: acyl-ACP desaturase [K03921; EC 1.14.19.2, 1.14.19.11, 1.14.19.26]
